Lipoprotein biosynthesis (N-acyl transfer) in Mycolicibacterium mucogenicum DSM 44124

Class: Protein modification. Proteins placed by automatic annotation (unreviewed entries).

Member: apolipoprotein N-acyltransferase (EC 2.3.1.269). Genes: lnt (C1S78_017290, A0A8H2JDQ4)
  N-terminal S-1,2-diacyl-sn-glyceryl-L-cysteinyl-[lipoprotein] + a glycerophospholipid = N-acyl-S-1,2-diacyl-sn-glyceryl-L-cysteinyl-[lipoprotein] + a 2-acyl-sn-glycero-3-phospholipid + H(+) [RHEA:48228]
